# Tryptophan metabolism - Rickettsia endosymbiont of Cimex lectularius
KEGG pathway rex00380
Organism: Rickettsia endosymbiont of Cimex lectularius (Prokaryotes > Bacteria > Alphaproteobacteria > Rickettsia)
Projected from a reference pathway through KEGG orthologs, so not all of it need apply to this organism.
Class: Metabolism > Amino acid metabolism

Reactions:
* 2-Oxoadipate => Glutaryl-CoA. 2-Oxoadipate + CoA + NAD+ <=> Glutaryl-CoA + CO2 + NADH + H+ (R01933, EC 1.2.1.-). Catalysed by dihydrolipoyl dehydrogenase: lpdA (LF884_01665), lpdA (LF884_04740); 2-oxoglutarate dehydrogenase E2 component (dihydrolipoamide succinyltransferase): odhB (LF884_00365).
* Crotonoyl-CoA => (S)-3-Hydroxybutanoyl-CoA. (S)-3-Hydroxybutanoyl-CoA <=> Crotonoyl-CoA + H2O (R03026, EC 4.2.1.17). Catalysed by 3-hydroxyacyl-CoA dehydrogenase / enoyl-CoA hydratase / 3-hydroxybutyryl-CoA epimerase: LF884_03985.
* (S)-3-Hydroxybutanoyl-CoA => Acetoacetyl-CoA. (S)-3-Hydroxybutanoyl-CoA + NAD+ <=> Acetoacetyl-CoA + NADH + H+ (R01975, EC 1.1.1.35). Catalysed by 3-hydroxyacyl-CoA dehydrogenase / enoyl-CoA hydratase / 3-hydroxybutyryl-CoA epimerase: LF884_03985.
* Acetoacetyl-CoA => Acetyl-CoA. 2 Acetyl-CoA <=> CoA + Acetoacetyl-CoA (R00238, EC 2.3.1.9). Catalysed by acetyl-CoA C-acetyltransferase: LF884_01545.
